AMP biosynthesis via de novo pathway in Candida albicans WO-1

Class: Purine metabolism. Proteins placed by automatic annotation (unreviewed entries).

Sub-pathway: AMP from IMP
Step 2 of 2: adenylosuccinate lyase (EC 4.3.2.2). Genes: CAWG_01930 (C4YM54)
  N(6)-(1,2-dicarboxyethyl)-AMP = fumarate + AMP [RHEA:16853]
  (2S)-2-[5-amino-1-(5-phospho-beta-D-ribosyl)imidazole-4-carboxamido]succinate = 5-amino-1-(5-phospho-beta-D-ribosyl)imidazole-4-carboxamide + fumarate [RHEA:23920]
